Organism: Alkalihalophilus marmarensis DSM 21297. Proteins placed by automatic annotation (unreviewed entries).

Sub-pathway: N-formimidoyl-L-glutamate from L-histidine
Step 1 of 3: histidine ammonia-lyase (EC 4.3.1.3). Genes: hutH (A33I_08620, U6SQN1)
  L-histidine = trans-urocanate + NH4(+) [RHEA:21232]
Step 2 of 3: urocanate hydratase (EC 4.2.1.49). Genes: hutU (A33I_08555, U6SRL8)
  4-imidazolone-5-propanoate = trans-urocanate + H2O [RHEA:13101]
Step 3 of 3: imidazolonepropionase (EC 3.5.2.7). Genes: hutI (A33I_08550, U6STN3)
  4-imidazolone-5-propanoate + H2O = N-formimidoyl-L-glutamate [RHEA:23660]

Pathway: L-histidine degradation into L-glutamate (amino-acid degradation) in Alkalihalophilus marmarensis DSM 21297.
